Pathway: Lipoic acid metabolism - Hymenobacter sedentarius
KEGG pathway hyg00785
Organism: Hymenobacter sedentarius (Prokaryotes > Bacteria > Bacteroidota > Hymenobacter)
Projected from a reference pathway through KEGG orthologs, so not all of it need apply to this organism.
Class: Metabolism > Metabolism of cofactors and vitamins

## Pyruvate oxidation, pyruvate => acetyl-CoA (module M00307, complete in this genome)
Step 1: Pyruvate + Thiamin diphosphate => 2-(alpha-Hydroxyethyl)thiamine diphosphate. Pyruvate + Thiamin diphosphate <=> 2-(alpha-Hydroxyethyl)thiamine diphosphate + CO2 (R00014, EC 1.2.4.1). Catalysed by pyruvate dehydrogenase E1 component subunit alpha: AUC43_04550; pyruvate dehydrogenase E1 component subunit beta: AUC43_13050.
Step 2: 2-(alpha-Hydroxyethyl)thiamine diphosphate + Enzyme N6-(lipoyl)lysine <=> [Dihydrolipoyllysine-residue acetyltransferase] S-acetyldihydrolipoyllysine + Thiamin diphosphate (R03270, EC 1.2.4.1). Catalysed by pyruvate dehydrogenase E1 component subunit alpha: AUC43_04550; pyruvate dehydrogenase E1 component subunit beta: AUC43_13050.
Step 3: [Dihydrolipoyllysine-residue acetyltransferase] S-acetyldihydrolipoyllysine => Acetyl-CoA + Enzyme N6-(dihydrolipoyl)lysine. Acetyl-CoA + Enzyme N6-(dihydrolipoyl)lysine <=> CoA + [Dihydrolipoyllysine-residue acetyltransferase] S-acetyldihydrolipoyllysine (R02569, EC 2.3.1.12). Catalysed by pyruvate dehydrogenase E2 component (dihydrolipoyllysine-residue acetyltransferase): AUC43_11915.
  Alternative to steps 1-3: Pyruvate => Acetyl-CoA. Pyruvate + CoA + NAD+ <=> Acetyl-CoA + CO2 + NADH + H+ (R00209, EC 1.2.1.104). Catalysed by pyruvate dehydrogenase E1 component subunit alpha: AUC43_04550; pyruvate dehydrogenase E1 component subunit beta: AUC43_13050; dihydrolipoyl dehydrogenase: AUC43_08475, AUC43_16495; pyruvate dehydrogenase E2 component (dihydrolipoyllysine-residue acetyltransferase): AUC43_11915.
Step 4: Enzyme N6-(dihydrolipoyl)lysine <=> Enzyme N6-(lipoyl)lysine. Enzyme N6-(dihydrolipoyl)lysine + NAD+ <=> Enzyme N6-(lipoyl)lysine + NADH + H+ (R07618, EC 1.8.1.4). Catalysed by dihydrolipoyl dehydrogenase: AUC43_08475, AUC43_16495.

## Lipoic acid biosynthesis, plants and bacteria, octanoyl-ACP => dihydrolipoyl-E2/H (module M00881, complete in this genome)
Step 1: Octanoyl-[acp] => [Lipoyl-carrier protein E2]-N6-octanoyl-L-lysine. Octanoyl-[acp] + Lipoyl-carrier protein E2 <=> [Lipoyl-carrier protein E2]-N6-octanoyl-L-lysine + Acyl-carrier protein (R12427, EC 2.3.1.181). Catalysed by lipoyl(octanoyl) transferase: AUC43_03755.
Step 2: [Lipoyl-carrier protein E2]-N6-octanoyl-L-lysine => Enzyme N6-(dihydrolipoyl)lysine. [Lipoyl-carrier protein E2]-N6-octanoyl-L-lysine + [Fe-S] cluster scaffold protein carrying a [4Fe-4S]2+ cluster + 2 S-Adenosyl-L-methionine + 2 Reduced [2Fe-2S] ferredoxin + 8 H+ <=> Enzyme N6-(dihydrolipoyl)lysine + [Fe-S] cluster scaffold protein + 2 Hydrogen sulfide + 4 Fe2+ + 2 L-Methionine + 2 5'-Deoxyadenosine + 2 Oxidized [2Fe-2S] ferredoxin (R12423, EC 2.8.1.8). Catalysed by lipoyl synthase: AUC43_06240.
Step 3: From the substrate of step 1: Octanoyl-[acp] => [Glycine cleavage system H]-N6-octanoyl-L-lysine. Octanoyl-[acp] + Glycine cleavage system H <=> [Glycine cleavage system H]-N6-octanoyl-L-lysine + Acyl-carrier protein (R12428, EC 2.3.1.181). Catalysed by lipoyl(octanoyl) transferase: AUC43_03755.
Step 4: [Glycine cleavage system H]-N6-octanoyl-L-lysine => Dihydrolipoylprotein. [Glycine cleavage system H]-N6-octanoyl-L-lysine + [Fe-S] cluster scaffold protein carrying a [4Fe-4S]2+ cluster + 2 S-Adenosyl-L-methionine + 2 Reduced [2Fe-2S] ferredoxin + 8 H+ <=> Dihydrolipoylprotein + [Fe-S] cluster scaffold protein + 2 Hydrogen sulfide + 4 Fe2+ + 2 L-Methionine + 2 5'-Deoxyadenosine + 2 Oxidized [2Fe-2S] ferredoxin (R12424, EC 2.8.1.8). Catalysed by lipoyl synthase: AUC43_06240.

## Glycine cleavage system (module M00621, complete in this genome)
Step 1: Glycine + Lipoylprotein <=> [Protein]-S8-aminomethyldihydrolipoyllysine + CO2 (R03425, EC 1.4.4.2). Catalysed by glycine cleavage system P protein (glycine dehydrogenase): AUC43_06255.
Step 2: [Protein]-S8-aminomethyldihydrolipoyllysine + Tetrahydrofolate <=> Dihydrolipoylprotein + 5,10-Methylenetetrahydrofolate + Ammonia (R04125, EC 2.1.2.10). Catalysed by glycine cleavage system T protein (aminomethyltransferase): AUC43_10380.
Step 3: Dihydrolipoylprotein <=> Lipoylprotein. Dihydrolipoylprotein + NAD+ <=> Lipoylprotein + NADH + H+ (R03815, EC 1.8.1.4). Catalysed by dihydrolipoyl dehydrogenase: AUC43_08475, AUC43_16495.
Step 4: From the substrate of step 2: Glycine + Tetrahydrofolate => Ammonia + 5,10-Methylenetetrahydrofolate. Glycine + Tetrahydrofolate + NAD+ <=> 5,10-Methylenetetrahydrofolate + Ammonia + CO2 + NADH + H+ (R01221, EC 1.4.1.27). Catalysed by glycine cleavage system P protein (glycine dehydrogenase): AUC43_06255; dihydrolipoyl dehydrogenase: AUC43_08475, AUC43_16495; glycine cleavage system T protein (aminomethyltransferase): AUC43_10380; glycine cleavage system H protein: AUC43_05340.

## Further reactions
  2-Oxoglutarate + Thiamin diphosphate => 3-Carboxy-1-hydroxypropyl-ThPP. 2-Oxoglutarate + Thiamin diphosphate <=> 3-Carboxy-1-hydroxypropyl-ThPP + CO2 (R00621, EC 1.2.4.2). Catalysed by 2-oxoglutarate dehydrogenase E1 component: AUC43_08415.
  3-Carboxy-1-hydroxypropyl-ThPP + Enzyme N6-(lipoyl)lysine <=> [Dihydrolipoyllysine-residue succinyltransferase] S-succinyldihydrolipoyllysine + Thiamin diphosphate (R03316, EC 1.2.4.2). Catalysed by 2-oxoglutarate dehydrogenase E1 component: AUC43_08415.
  Links Thiamin diphosphate + 3-Methyl-2-oxobutanoic acid and 2-Methyl-1-hydroxypropyl-ThPP. 3-Methyl-2-oxobutanoic acid + Thiamin diphosphate <=> 2-Methyl-1-hydroxypropyl-ThPP + CO2 (R07599, EC 1.2.4.4). Catalysed by 2-oxoisovalerate dehydrogenase E1 component: AUC43_06205, AUC43_14305.
  Links 2-Methyl-1-hydroxypropyl-ThPP + Enzyme N6-(lipoyl)lysine and Thiamin diphosphate + [Dihydrolipoyllysine-residue (2-methylpropanoyl)transferase] S-(2-methylpropanoyl)dihydrolipoyllysine. 2-Methyl-1-hydroxypropyl-ThPP + Enzyme N6-(lipoyl)lysine <=> [Dihydrolipoyllysine-residue (2-methylpropanoyl)transferase] S-(2-methylpropanoyl)dihydrolipoyllysine + Thiamin diphosphate (R07600, EC 1.2.4.4). Catalysed by 2-oxoisovalerate dehydrogenase E1 component: AUC43_06205, AUC43_14305.
  Links Thiamin diphosphate + 4-Methyl-2-oxopentanoate and 3-Methyl-1-hydroxybutyl-ThPP. 4-Methyl-2-oxopentanoate + Thiamin diphosphate <=> 3-Methyl-1-hydroxybutyl-ThPP + CO2 (R07601, EC 1.2.4.4). Catalysed by 2-oxoisovalerate dehydrogenase E1 component: AUC43_06205, AUC43_14305.
  Links 3-Methyl-1-hydroxybutyl-ThPP + Enzyme N6-(lipoyl)lysine and Thiamin diphosphate + [Dihydrolipoyllysine-residue (2-methylpropanoyl)transferase] S-(3-methylbutanoyl)dihydrolipoyllysine. 3-Methyl-1-hydroxybutyl-ThPP + Enzyme N6-(lipoyl)lysine <=> [Dihydrolipoyllysine-residue (2-methylpropanoyl)transferase] S-(3-methylbutanoyl)dihydrolipoyllysine + Thiamin diphosphate (R07602, EC 1.2.4.4). Catalysed by 2-oxoisovalerate dehydrogenase E1 component: AUC43_06205, AUC43_14305.
  Links Thiamin diphosphate + (S)-3-Methyl-2-oxopentanoic acid and 2-Methyl-1-hydroxybutyl-ThPP. (S)-3-Methyl-2-oxopentanoic acid + Thiamin diphosphate <=> 2-Methyl-1-hydroxybutyl-ThPP + CO2 (R07603, EC 1.2.4.4). Catalysed by 2-oxoisovalerate dehydrogenase E1 component: AUC43_06205, AUC43_14305.
  Links 2-Methyl-1-hydroxybutyl-ThPP + Enzyme N6-(lipoyl)lysine and Thiamin diphosphate + [Dihydrolipoyllysine-residue (2-methylpropanoyl)transferase] S-(2-methylbutanoyl)dihydrolipoyllysine. 2-Methyl-1-hydroxybutyl-ThPP + Enzyme N6-(lipoyl)lysine <=> [Dihydrolipoyllysine-residue (2-methylpropanoyl)transferase] S-(2-methylbutanoyl)dihydrolipoyllysine + Thiamin diphosphate (R07604, EC 1.2.4.4). Catalysed by 2-oxoisovalerate dehydrogenase E1 component: AUC43_06205, AUC43_14305.
  [Dihydrolipoyllysine-residue succinyltransferase] S-glutaryldihydrolipoyllysine => Enzyme N6-(dihydrolipoyl)lysine + Glutaryl-CoA. Glutaryl-CoA + Enzyme N6-(dihydrolipoyl)lysine <=> CoA + [Dihydrolipoyllysine-residue succinyltransferase] S-glutaryldihydrolipoyllysine (R02571, EC 2.3.1.61). Catalysed by 2-oxoglutarate dehydrogenase E2 component (dihydrolipoamide succinyltransferase): AUC43_08430, AUC43_13405.
  [Dihydrolipoyllysine-residue succinyltransferase] S-succinyldihydrolipoyllysine => Succinyl-CoA + Enzyme N6-(dihydrolipoyl)lysine. Succinyl-CoA + Enzyme N6-(dihydrolipoyl)lysine <=> CoA + [Dihydrolipoyllysine-residue succinyltransferase] S-succinyldihydrolipoyllysine (R02570, EC 2.3.1.61). Catalysed by 2-oxoglutarate dehydrogenase E2 component (dihydrolipoamide succinyltransferase): AUC43_08430, AUC43_13405.

## Modules complete in this genome
  Glycine cleavage system (M00621)
  Pyruvate oxidation, pyruvate => acetyl-CoA (M00307)
  Lipoic acid biosynthesis, plants and bacteria, octanoyl-ACP => dihydrolipoyl-E2/H (M00881)
